Tryptophan metabolism - Companilactobacillus pabuli
KEGG pathway cpab00380
Organism: Companilactobacillus pabuli (Prokaryotes > Bacteria > Bacilli > Companilactobacillus)
Derived from the reference map by orthology, which does not show that the pathway is active here.
Class: Metabolism > Amino acid metabolism

Reactions:
  2-Oxoadipate => Glutaryl-CoA. 2-Oxoadipate + CoA + NAD+ <=> Glutaryl-CoA + CO2 + NADH + H+ (R01933, EC 1.2.1.-). Catalysed by dihydrolipoyl dehydrogenase: lpdA (G6534_04060).
  Acetoacetyl-CoA => Acetyl-CoA. 2 Acetyl-CoA <=> CoA + Acetoacetyl-CoA (R00238, EC 2.3.1.9). Catalysed by acetyl-CoA C-acetyltransferase: G6534_01685.
